Hydrogen sulfide biosynthesis in Heliocybe sulcata

Class: Sulfur metabolism. Proteins placed by automatic annotation (unreviewed entries).

Sub-pathway: sulfite from sulfate
Step 1 of 3: sulfate adenylyltransferase (EC 2.7.7.4); adenylyl-sulfate kinase (EC 2.7.1.25). Genes: MET3 (OE88DRAFT_1711106, A0A5C3N8J0)
  sulfate + ATP + H(+) = adenosine 5'-phosphosulfate + diphosphate [RHEA:18133]
  adenosine 5'-phosphosulfate + ATP = 3'-phosphoadenylyl sulfate + ADP + H(+) [RHEA:24152]
Step 2 of 3: adenylyl-sulfate kinase (EC 2.7.1.25). Genes: OE88DRAFT_1717570 (A0A5C3NAU6)
  adenosine 5'-phosphosulfate + ATP = 3'-phosphoadenylyl sulfate + ADP + H(+) [RHEA:24152]
